One subsystem of 617123.56 (emmamglass/ProbioticsAndWomensHealth), a genome-scale metabolic model of Lachnoanaerobaculum umeaense: 4 reactions and 9 genes.
The model file names no subsystems; reactions are grouped by the subsystem or pathway that their identifiers have in BiGG, VMH, KEGG or MetaCyc, so a group may be only a fragment of its pathway.
Gene identifiers with a prefix, such as lbw:C3V36_01925, appear to be sequence matches in KEGG and can belong to other species.

- Benzamide + H2O => Benzoate + NH3 in the cytosol. Acylamide aminohydrolase (EC 3.5.1.4), encoded by lbw:C3V36_01925 or vei:Veis_0353 or fbt:D770_25305 or lagg:B0E33_10030.
- Vanillin + H2O + NAD <=> Vanillate + NADH + 2 H+ in the cytosol. vanillin:NAD oxidoreductase (EC 1.2.1.67), encoded by phr:C6569_00880 or pstg:E8M01_18255.
- 3-Hydroxy-5-oxohexanoate + Acetyl-CoA <=> 3-Hydroxy-5-oxohexanoyl-CoA + Acetate in the cytosol. 3-hydroxy-5-oxohexanoyl-CoA:acetate CoA-transferase (EC 2.8.3.-, 2.8.3.8), encoded by lua:D4A81_11740 or lua:D4A81_11735.
- (S)-Mandelate + FMN <=> Benzoylformate + FMNH2 in the cytosol. (S)-2-Hydroxy-2-Phenylacetate:Acceptor 2-Oxidoreductase (EC 1.1.99.31), encoded by bhm:D558_0941.

Genes: lbw:C3V36_01925, vei:Veis_0353, fbt:D770_25305, lagg:B0E33_10030, phr:C6569_00880, pstg:E8M01_18255, lua:D4A81_11740, lua:D4A81_11735, bhm:D558_0941

Subsystem: Aminobenzoate degradation